Methane metabolism in unclassified Clostridiales 5 (metagenomic species pangenome msp_1302)
Subsystem of Gut microbiome atlas model msp_1302, a genome-scale metabolic model of unclassified Clostridiales 5 (metagenomic species pangenome msp_1302). It holds 5 reactions.
The model file names no subsystems; reactions are grouped by the subsystem or pathway that their identifiers have in BiGG, VMH, KEGG or MetaCyc, so a group may be only a fragment of its pathway.

1. Formate:NADP+ oxidoreductase (rxn00103), EC 1.2.1.43
   NADP + Formate -> NADPH + CO2  (cytosol)

2. rxn03644, EC 5.-.-.-
   D-arabino-6-Phospho-hex-3-ulose <-> D-fructose-6-phosphate  (cytosol)

3. ATP:D-fructose-6-phosphate 1-phosphotransferase (rxn00545), EC 2.7.1.11
   ATP + D-fructose-6-phosphate -> ADP + D-fructose-1,6-bisphosphate  (cytosol)

4. D-Fructose-1,6-bisphosphate D-glyceraldehyde-3-phosphate-lyase (rxn00786), EC 4.1.2.13
   D-fructose-1,6-bisphosphate <-> Glycerone-phosphate + Glyceraldehyde3-phosphate  (cytosol)

5. carbon-monoxide,water:ferredoxin oxidoreductase (rxn07189), EC 1.2.7.4
   H2O + CO + Oxidizedferredoxin <-> CO2 + 3 H+ + Reducedferredoxin  (cytosol)